A KEGG organism pathway
Organism: Desulfobulbus propionicus (Prokaryotes > Bacteria > Thermodesulfobacteriota > Desulfobulbus)
The steps and any description are KEGG's general ones. This genome's genes are matched to them by orthology.

## Genes
- Despr_2116: ATPase, P-type (transporting), HAD superfamily, subfamily IC [K01539; EC 7.2.2.13]
- Despr_2198: enolase [K01689; EC 4.2.1.11]

The pathway described above: Cytoskeleton in muscle cells - Desulfobulbus propionicus
KEGG pathway dpr04820
Class: Cellular Processes > Cell motility
